lamc2
Organism: Danio rerio

Receptors in cell-cell communication lists:
- ITGA1_ITGB1: listed by CellChatDB; LAMININ signalling; ecm-receptor; KEGG: mmu04512
- ITGA2_ITGB1: listed by CellChatDB; LAMININ signalling; ecm-receptor; KEGG: mmu04512
- ITGA3_ITGB1: listed by CellChatDB; LAMININ signalling; ecm-receptor; KEGG: mmu04512
- ITGA6_ITGB1: listed by CellChatDB; LAMININ signalling; ecm-receptor; KEGG: mmu04512
- ITGA7_ITGB1: listed by CellChatDB; LAMININ signalling; ecm-receptor; KEGG: mmu04512
- ITGA9_ITGB1: listed by CellChatDB; LAMININ signalling; ecm-receptor; KEGG: mmu04512
- cd44a: listed by CellChatDB; LAMININ signalling; ecm-receptor; KEGG: mmu04512
- cd44b: listed by CellChatDB; LAMININ signalling; ecm-receptor; KEGG: mmu04512
- dag1: listed by CellChatDB; LAMININ signalling; ecm-receptor; KEGG: mmu04512
- itga3b: listed by ConnectomeDB2025; inferred from the human pair; PMID 16413178, 9624186
- itga6a+itgb4: listed by CellChatDB; LAMININ signalling; ecm-receptor; KEGG: mmu04512
- itga6b: listed by ConnectomeDB2025; inferred from the human pair; PMID 16413178
- itga6b+itgb4: listed by CellChatDB; LAMININ signalling; ecm-receptor; KEGG: mmu04512
- itgav+itgb8: listed by CellChatDB; LAMININ signalling; ecm-receptor; KEGG: mmu04512
- itgb1a: listed by ConnectomeDB2025; inferred from the human pair; PMID 16413178, 9624186
- itgb4: listed by ConnectomeDB2025; inferred from the human pair; PMID 16413178
- sv2a: listed by CellChatDB; LAMININ signalling; ecm-receptor; KEGG: mmu04512
- sv2ba: listed by CellChatDB; LAMININ signalling; ecm-receptor; KEGG: mmu04512
- sv2bb: listed by CellChatDB; LAMININ signalling; ecm-receptor; KEGG: mmu04512
- sv2ca: listed by CellChatDB; LAMININ signalling; ecm-receptor; KEGG: mmu04512